Molybdopterin biosynthesis in Thermomicrobium roseum DSM 5159

Class: Cofactor biosynthesis. Proteins placed by automatic annotation (unreviewed entries).

Member: molybdopterin molybdotransferase (EC 2.10.1.1). Genes: trd_0923 (B9KZS8), trd_1709 (B9L0Z8)
  adenylyl-molybdopterin + molybdate = Mo-molybdopterin + AMP + H(+) [RHEA:35047]
Member: GTP 3',8-cyclase (EC 4.1.99.22). Genes: moaA (trd_1041, B9L037)
  GTP + AH2 + S-adenosyl-L-methionine = (8S)-3',8-cyclo-7,8-dihydroguanosine 5'-triphosphate + 5'-deoxyadenosine + L-methionine + A + H(+) [RHEA:49576]
Other members. Genes: trd_0614 (B9KYR1), trd_1044 (B9L040)
